# O-Antigen nucleotide sugar biosynthesis - Pseudomonas kermanshahensis
KEGG pathway pkm00541
Organism: Pseudomonas kermanshahensis (Prokaryotes > Bacteria > other Gammaproteobacteria > Pseudomonas)
Projected from a reference pathway through KEGG orthologs, so not all of it need apply to this organism.
Only part of this genome's gene assignments is listed here.
Class: Metabolism > Glycan biosynthesis and metabolism

[ADP-LDmanHep biosynthesis, sedoheptulose-7P => ADP-LDmanHep (module M00064, complete in this genome)]
(1) Sedoheptulose 7-phosphate <=> D-glycero-beta-D-manno-Heptose 7-phosphate (R05645, EC 5.3.1.28). Catalysed by D-sedoheptulose 7-phosphate isomerase: PZ739_23270.
(2) D-glycero-beta-D-manno-Heptose 7-phosphate => D-glycero-beta-D-manno-Heptose 1,7-bisphosphate. ATP + D-glycero-beta-D-manno-Heptose 7-phosphate <=> ADP + D-glycero-beta-D-manno-Heptose 1,7-bisphosphate (R05646, EC 2.7.1.167). Catalysed by D-beta-D-heptose 7-phosphate kinase / D-beta-D-heptose 1-phosphate adenosyltransferase: hldE (PZ739_25350).
(3) D-glycero-beta-D-manno-Heptose 1,7-bisphosphate => D-glycero-beta-D-manno-Heptose 1-phosphate. D-glycero-beta-D-manno-Heptose 1,7-bisphosphate + H2O <=> D-glycero-beta-D-manno-Heptose 1-phosphate + Orthophosphate (R05647, EC 3.1.3.82). Catalysed by D-glycero-D-manno-heptose 1,7-bisphosphate phosphatase: gmhB (PZ739_00070).
(4) D-glycero-beta-D-manno-Heptose 1-phosphate => ADP-D-glycero-beta-D-manno-heptose. ATP + D-glycero-beta-D-manno-Heptose 1-phosphate <=> Diphosphate + ADP-D-glycero-beta-D-manno-heptose (R05644, EC 2.7.7.70). Catalysed by D-beta-D-heptose 7-phosphate kinase / D-beta-D-heptose 1-phosphate adenosyltransferase: hldE.
(5) ADP-D-glycero-beta-D-manno-heptose <=> ADP-L-glycero-beta-D-manno-heptose (R05176, EC 5.1.3.20). Catalysed by ADP-L-glycero-D-manno-heptose 6-epimerase: rfaD (PZ739_14340).

[CMP-KDO biosynthesis, ribulose-5P => CMP-KDO (module M00063, complete in this genome)]
(1) D-Ribulose 5-phosphate <=> D-Arabinose 5-phosphate. D-Arabinose 5-phosphate <=> D-Ribulose 5-phosphate (R01530, EC 5.3.1.13). Catalysed by arabinose-5-phosphate isomerase: PZ739_04735, PZ739_06895.
(2) D-Arabinose 5-phosphate => 3-Deoxy-D-manno-octulosonate 8-phosphate. 3-Deoxy-D-manno-octulosonate 8-phosphate + Orthophosphate <=> Phosphoenolpyruvate + D-Arabinose 5-phosphate + H2O (R03254, EC 2.5.1.55). Catalysed by 2-dehydro-3-deoxyphosphooctonate aldolase (KDO 8-P synthase): kdsA (PZ739_05755).
(3) 3-Deoxy-D-manno-octulosonate 8-phosphate => 3-Deoxy-D-manno-octulosonate. 3-Deoxy-D-manno-octulosonate 8-phosphate + H2O <=> 3-Deoxy-D-manno-octulosonate + Orthophosphate (R03350, EC 3.1.3.45). Catalysed by 3-deoxy-D-manno-octulosonate 8-phosphate phosphatase (KDO 8-P phosphatase): PZ739_04730.
(4) 3-Deoxy-D-manno-octulosonate => CMP-3-deoxy-D-manno-octulosonate. CTP + 3-Deoxy-D-manno-octulosonate <=> Diphosphate + CMP-3-deoxy-D-manno-octulosonate (R03351, EC 2.7.7.38). Catalysed by 3-deoxy-manno-octulosonate cytidylyltransferase (CMP-KDO synthetase): kdsB (PZ739_07415).

[dTDP-L-Rha biosynthesis, Glc-1P => dTDP-L-Rha (module M00793, complete in this genome)]
(1) D-Glucose 1-phosphate => dTDP-glucose. dTTP + D-Glucose 1-phosphate <=> Diphosphate + dTDP-glucose (R02328, EC 2.7.7.24). Catalysed by glucose-1-phosphate thymidylyltransferase: rfbA (PZ739_01310).
(2) dTDP-glucose => dTDP-4-oxo-6-deoxy-D-glucose. dTDP-glucose <=> dTDP-4-oxo-6-deoxy-D-glucose + H2O (R06513, EC 4.2.1.46). Catalysed by dTDP-glucose 4,6-dehydratase: rfbB (PZ739_01315).
(3) dTDP-4-oxo-6-deoxy-D-glucose <=> dTDP-4-dehydro-beta-L-rhamnose (R06514, EC 5.1.3.13). Catalysed by dTDP-4-dehydrorhamnose 3,5-epimerase: rfbC (PZ739_01305).
(4) dTDP-4-dehydro-beta-L-rhamnose => dTDP-L-rhamnose. dTDP-L-rhamnose + NADP+ <=> dTDP-4-dehydro-beta-L-rhamnose + NADPH + H+ (R02777, EC 1.1.1.133). Catalysed by dTDP-4-dehydrorhamnose reductase: PZ739_02620, PZ739_06795.

[UDP-QuiNAc biosynthesis, UDP-GlcNAc => UDP-QuiNAc (module M01009, complete in this genome)]
(1) UDP-N-acetyl-alpha-D-glucosamine => UDP-2-acetamido-4-dehydro-2,6-dideoxyglucose. UDP-N-acetyl-alpha-D-glucosamine <=> UDP-2-acetamido-4-dehydro-2,6-dideoxyglucose + H2O (R10266, EC 4.2.1.135). Catalysed by UDP-N-acetylglucosamine 4,6-dehydratase: PZ739_06835.
(2) UDP-2-acetamido-4-dehydro-2,6-dideoxyglucose => UDP-2-acetamido-2,6-dideoxy-alpha-D-glucose. UDP-2-acetamido-4-dehydro-2,6-dideoxyglucose + NADPH + H+ <=> UDP-2-acetamido-2,6-dideoxy-alpha-D-glucose + NADP+ (R12556, EC 1.1.1.426). Catalysed by UDP-N-acetyl-alpha-D-quinovosamine dehydrogenase: PZ739_06825. Alternatively: UDP-2-acetamido-4-dehydro-2,6-dideoxyglucose + NADH + H+ <=> UDP-2-acetamido-2,6-dideoxy-alpha-D-glucose + NAD+ (R12760, EC 1.1.1.426). Catalysed by UDP-N-acetyl-alpha-D-quinovosamine dehydrogenase: PZ739_06825.

[GDP-DDmanHep biosynthesis, sedoheptulose-7P => GDP-DDmanHep (module M01028, partly present)]
(1) Sedoheptulose 7-phosphate <=> D-glycero-alpha-D-manno-Heptose 7-phosphate (R09769, EC 5.3.1.28). Catalysed by D-sedoheptulose 7-phosphate isomerase: PZ739_23270.
(2) D-glycero-alpha-D-manno-Heptose 7-phosphate => D-glycero-alpha-D-manno-Heptose 1,7-bisphosphate. Reaction R09770.
(3) D-glycero-alpha-D-manno-Heptose 1,7-bisphosphate => D-glycero-alpha-D-manno-Heptose 1-phosphate. D-glycero-alpha-D-manno-Heptose 1,7-bisphosphate + H2O <=> D-glycero-alpha-D-manno-Heptose 1-phosphate + Orthophosphate (R09771, EC 3.1.3.83). Catalysed by D-glycero-D-manno-heptose 1,7-bisphosphate phosphatase: gmhB.
(4) D-glycero-alpha-D-manno-Heptose 1-phosphate => GDP-D-glycero-alpha-D-manno-heptose. Reaction R09772.

[Further reactions]
UDP-N-acetyl-alpha-D-glucosamine => UDP-2-acetamido-2,6-dideoxy-beta-L-arabino-hexos-4-ulose. UDP-N-acetyl-alpha-D-glucosamine <=> UDP-2-acetamido-2,6-dideoxy-beta-L-arabino-hexos-4-ulose + H2O (R09697, EC 4.2.1.115). Catalysed by UDP-N-acetylglucosamine 4,6-dehydratase: PZ739_06800.
UDP-glucose => UDP-glucuronate. UDP-glucose + H2O + 2 NAD+ <=> UDP-glucuronate + 2 NADH + 2 H+ (R00286, EC 1.1.1.22). Catalysed by UDPglucose 6-dehydrogenase: PZ739_18100.
CDP-4-dehydro-6-deoxy-D-glucose => CDP-4-dehydro-3,6-dideoxy-D-glucose. CDP-4-dehydro-3,6-dideoxy-D-glucose + NAD+ + H2O <=> CDP-4-dehydro-6-deoxy-D-glucose + NADH + H+ (R03391, EC 1.17.1.1). Catalysed by CDP-4-dehydro-6-deoxyglucose reductase, E3: PZ739_26850.
CDP-4-dehydro-6-deoxy-D-glucose => CDP-4-dehydro-3,6-dideoxy-D-glucose. CDP-4-dehydro-3,6-dideoxy-D-glucose + NADP+ + H2O <=> CDP-4-dehydro-6-deoxy-D-glucose + NADPH + H+ (R03392, EC 1.17.1.1). Catalysed by CDP-4-dehydro-6-deoxyglucose reductase, E3: PZ739_26850.
D-Mannose 1-phosphate <=> GDP-mannose. GTP + D-Mannose 1-phosphate <=> Diphosphate + GDP-mannose (R00885, EC 2.7.7.13). Catalysed by mannose-1-phosphate guanylyltransferase / mannose-6-phosphate isomerase: PZ739_23505.
D-Glucose 1-phosphate <=> UDP-glucose. UTP + D-Glucose 1-phosphate <=> Diphosphate + UDP-glucose (R00289, EC 2.7.7.9). Catalysed by UTP--glucose-1-phosphate uridylyltransferase: galU (PZ739_06905), galU (PZ739_18095).
N-Acetyl-alpha-D-glucosamine 1-phosphate => UDP-N-acetyl-alpha-D-glucosamine. UTP + N-Acetyl-alpha-D-glucosamine 1-phosphate <=> Diphosphate + UDP-N-acetyl-alpha-D-glucosamine (R00416, EC 2.7.7.23). Catalysed by bifunctional UDP-N-acetylglucosamine pyrophosphorylase / glucosamine-1-phosphate N-acetyltransferase: glmU (PZ739_27760).

[Modules complete in this genome]
CMP-KDO biosynthesis, ribulose-5P => CMP-KDO (M00063)
ADP-LDmanHep biosynthesis, sedoheptulose-7P => ADP-LDmanHep (M00064)
dTDP-L-Rha biosynthesis, Glc-1P => dTDP-L-Rha (M00793)
UDP-QuiNAc biosynthesis, UDP-GlcNAc => UDP-QuiNAc (M01009)
